Organism: Saccharum spontaneum
Source: WildsugarcaneCyc enzyme list, placed on PMN pathways by enzyme name (computationally predicted pathway/genome database)

Reactions in order:
1. (2E,6E)-farnesyl diphosphate => (+)-(R)-germacrene-A + diphosphate (EC 4.2.3.23)
   no enzyme is linked to this step in the database
2. (+)-(R)-germacrene-A + dioxygen + a reduced [NADPH-hemoprotein reductase] => germacra-1(10),4,11(13)-trien-12-ol + H2O + an oxidized [NADPH-hemoprotein reductase]
   enzyme: germacrene A oxidase, encoded by SSPON.02G0001500-1A, SSPON.02G0021470-1A, SSPON.04G0028230-1B
3. germacra-1(10),4,11(13)-trien-12-ol + a reduced [NADPH-hemoprotein reductase] + dioxygen => germacra-1(10),4,11(13)-trien-12-al + an oxidized [NADPH-hemoprotein reductase] + 2 H2O
   enzyme: germacrene A oxidase, encoded by SSPON.02G0001500-1A, SSPON.02G0021470-1A, SSPON.04G0028230-1B
4. germacra-1(10),4,11(13)-trien-12-al + dioxygen + a reduced [NADPH-hemoprotein reductase] => germacrene acid + an oxidized [NADPH-hemoprotein reductase] + H2O + H+
   enzyme: germacrene A oxidase, encoded by SSPON.02G0001500-1A, SSPON.02G0021470-1A, SSPON.04G0028230-1B
5. germacrene acid + a reduced [NADPH-hemoprotein reductase] + dioxygen => 6α-hydroxy-germacra-1(10),4,11(13)-trien-12-oate + an oxidized [NADPH-hemoprotein reductase] + H2O
   no enzyme is linked to this step in the database
6. 6α-hydroxy-germacra-1(10),4,11(13)-trien-12-oate + H+ => costunolide + H2O (spontaneous)
7. germacrene acid + a reduced [NADPH-hemoprotein reductase] + dioxygen => 8α-hydroxy-germacra-1(10),4,11(13)-trien-12-oate + an oxidized [NADPH-hemoprotein reductase] + H2O
   no enzyme is linked to this step in the database
   follows step 4
8. 8α-hydroxy-germacra-1(10),4,11(13)-trien-12-oate + H+ => 8-epi-inunolide + H2O (spontaneous)
9. germacrene acid + a reduced [NADPH-hemoprotein reductase] + dioxygen => 8β-hydroxy-germacra-1(10),4,11(13)-trien-12-oate + an oxidized [NADPH-hemoprotein reductase] + H2O (EC 1.14.14.168)
   no enzyme is linked to this step in the database
   follows step 4
10. 8β-hydroxy-germacra-1(10),4,11(13)-trien-12-oate + H+ => inunolide + H2O
   no enzyme is linked to this step in the database

Genes (3): SSPON.02G0001500-1A, SSPON.02G0021470-1A, SSPON.04G0028230-1B

The pathway described above is: costunolide biosynthesis

Identifier: PWY-6540
Pathway class: Sesquiterpene Lactone Biosynthesis
Expected taxonomic range: Viridiplantae; cellular organisms
Expected taxonomic range: Viridiplantae; cellular organisms
References: PMID 12127586, 12011356, 11299372, 20351109

Summary (from the reference record of this pathway):
Chicory roots contain a number of bitter-tasting compounds called sesquiterpene lactones which are postulated to originate from a common germacranolide, (+)-costunolide. Sesquiterpenoid lactones are a major class of plant secondary metabolites mainly found in Asteraceae. The sesquiterpene lactones in chicory act as antifeedants towards insects and also suspected to act as antifungal and antibacterial agents. Several thousand sesquiterpenoid lactones are known, all of them contain either guaiane, eudesmane, or a germacrane structure of which (+)-costunolide is structurally the simplest and is generally accepted as the parent compound of guaianolides, eudesmanolides, or germacranolides [PMID 12011356]. Cichorium intybus roots are baked, ground and used as a coffee additive or substitute during times of coffee unavailability. Chicory leaves are used in Mediterranean cuisine, known as Belgium endive or French endive. Most of the enzymatic steps of costunolide biosynthesis I have been experimentally proven, and the cloning of the respective genes are underway [PMID 12011356], [PMID 11299372]. In Chicory the most abundant lactones are guaianolides called lactucin and lactucopicrin. The biosynthesis of lactucin is suggested to occur via the (+)-costunolide pathway. costunolide biosynthesis II pathway differs from costunolide biosynthesis I as three of its steps are catalyzed by the same enzyme namely, germacrene A oxidase (GAO1). This pathway is evolutionarily conserved in the three main subfamilies of Asteraceae as well as the basal phyllogenetic species; Barnadesia spinosa. The authors demonstrated the capacity of GAO1 enzymes to catalyze the non-natural substrate amphordiene to artemisinic acid. The amorphodiene oxidase enzyme showed little activity towards the oxidation of germacrene A, indicating that the ancestral GAO1 retained catalytic plasticity, where as the diverged AMO1 had lost that capacity [PMID 20351109].
